Target: FAM187B
Organism: Homo sapiens
Evidence: text mining, prediction, high-throughput screens or automatic expansion of pathway diagrams; not curated as such by hand
Identifier: Q17R55
Protein name: Protein FAM187B

Text-mined or predicted regulation:
Transcription factors without a cited paper, each regulates transcription of FAM187B: ATF7, E2F5, TEAD2, ZNF584, ZNF644 [ReMap, DoRothEA confidence D]; CEBPA, CTCF, EGR1, ESR1, FOS, GATA2, GATA3, MITF, STAT1, TAL1 [PAZAR, DoRothEA confidence D]